A KEGG organism pathway
Organism: Acetobacter ghanensis (Prokaryotes > Bacteria > Alphaproteobacteria > Acetobacter)
Projected from a reference pathway through KEGG orthologs, so not all of it need apply to this organism.
Only part of this genome's gene assignments is listed here.

[Reactions]
* UDP-2,3-bis(3-hydroxytetradecanoyl)glucosamine + Lipid X => Lipid A disaccharide. UDP-2,3-bis(3-hydroxytetradecanoyl)glucosamine + Lipid X <=> UDP + Lipid A disaccharide (R04606, EC 2.4.1.182). Catalysed by lipid-A-disaccharide synthase: lpxB (AGA_2141).

Name of this pathway: Lipopolysaccharide biosynthesis - Acetobacter ghanensis
KEGG pathway aghn00540
Class: Metabolism > Glycan biosynthesis and metabolism
